LPS lipid A biosynthesis in Corynebacterium humireducens NBRC 106098 = DSM 45392

Class: Bacterial outer membrane biogenesis. Proteins placed by automatic annotation (unreviewed entries).

Member: glucosamine-1-phosphate N-acetyltransferase (EC 2.3.1.157); UDP-N-acetylglucosamine diphosphorylase (EC 2.7.7.23). Genes: glmU (B842_04215, A0A0B5D1Z6)
  alpha-D-glucosamine 1-phosphate + acetyl-CoA = N-acetyl-alpha-D-glucosamine 1-phosphate + CoA + H(+) [RHEA:13725]
  N-acetyl-alpha-D-glucosamine 1-phosphate + UTP + H(+) = UDP-N-acetyl-alpha-D-glucosamine + diphosphate [RHEA:13509]
